Organism: Candidatus Atelocyanobacterium thalassa isolate ALOHA. Proteins placed by automatic annotation (unreviewed entries).

Sub-pathway: CoA from (R)-pantothenate
Step 1 of 5: pantothenate kinase (EC 2.7.1.33). Genes: coaX (UCYN_06360, D3EPD7)
  (R)-pantothenate + ATP = (R)-4'-phosphopantothenate + ADP + H(+) [RHEA:16373]
Step 4 of 5: pantetheine-phosphate adenylyltransferase (EC 2.7.7.3). Genes: coaD (UCYN_00860, D3EMZ1)
  (R)-4'-phosphopantetheine + ATP + H(+) = 3'-dephospho-CoA + diphosphate [RHEA:19801]
Step 5 of 5: dephospho-CoA kinase (EC 2.7.1.24). Genes: coaE (UCYN_02020, D3ENA1)
  3'-dephospho-CoA + ATP = ADP + CoA + H(+) [RHEA:18245]

Pathway: coenzyme A biosynthesis (cofactor biosynthesis) in Candidatus Atelocyanobacterium thalassa isolate ALOHA.
